Organism: Humulus lupulus
Source: HopCyc enzyme list, placed on PMN pathways by enzyme name (computationally predicted pathway/genome database)

Steps:
1. 2 (2E,6E)-farnesyl diphosphate + NAD(P)H + H+ <=> squalene + 2 diphosphate + NAD(P)+ (EC 2.5.1.21)
   enzyme: squalene synthase, encoded by 000843F.G4, 000843F.G5, 003278F.G2
2. squalene + dioxygen + a reduced [NADPH-hemoprotein reductase] => (3S)-2,3-epoxy-2,3-dihydrosqualene + H2O + an oxidized [NADPH-hemoprotein reductase] (EC 1.14.14.17)
   enzyme: squalene,NADPH:oxygen oxidoreductase (2,3-epoxidizing), encoded by 001523F.G12, 002547F.G4, 001498F.G3, 005777F.G3, 005777F.G2, 002547F.G3

Genes (9): 000843F.G4, 000843F.G5, 003278F.G2, 001523F.G12, 002547F.G4, 001498F.G3, 005777F.G3, 005777F.G2, 002547F.G3

This is the pathway epoxysqualene biosynthesis

Identifier: PWY-5670
Pathway class: Fatty Acid and Lipid Biosynthesis; Triterpenoid Biosynthesis
Part of: plant sterol biosynthesis II; phytosterol biosynthesis (plants)
Linked pathways: (2E,6E)-farnesyl diphosphate -> trans, trans-farnesyl diphosphate biosynthesis
Evidence in the reference record: computational

Summary (from the reference record of this pathway):
squalene is a naturally occurring polyprenyl compound primarily known for its key role as an intermediate in sterol biosynthesis. The name originates from the scientific name for the shark (Squalus spp.), since shark liver oil is considered the richest source of squalene. However, squalene is abundant in many plant oils, including olive oil, palm oil, wheat-germ oil, amaranth oil, and rice bran oil. Squalene is structurally similar to β-carotene, and is produced in two steps from two molecules of (2E,6E)-farnesyl diphosphate which are joined and reduced by the enzyme squalene synthase. After its biosynthesis, squalene can be transported to other areas of the body for incorporation into tissues (in humans, about 60 percent of dietary squalene is absorbed and transported in serum to be distributed ubiquitously in different tissues, with the greatest concentration in the skin [PMID 9988781]) or it can be further metabolized by the enzyme squalene monooxygenase, generating (3S)-2,3-epoxy-2,3-dihydrosqualene. The fate of (3S)-2,3-epoxy-2,3-dihydrosqualene is different in different organisms. In animals and fungi it is substrate for lanosterol synthase, an enzyme that generates lanosterol, a main gateway for the synthesis of all other sterols in these organisms, including cholesterol (see cholesterol biosynthesis I). In plants (3S)-2,3-epoxy-2,3-dihydrosqualene is processed by cycloartenol synthase, which generates cycloartenol. This compound is then converted to many different sterol compounds (see phytosterol biosynthesis (plants)). Sterol biosynthesis by prokaryotic organisms is very rare. However, steroid precursors including lanosterol and cycloartenol were isolated from several prokaryotes, including Stigmatella aurantiaca [PMID 12519197], Nannocystis exedens, Gemmata obscuriglobus [PMID 14660793] and Methylosphaera hansonii [PMID 10802170]. In addtions, genes encoding the enzymes sqalene epoxidase and lanosterol synthase have been cloned from Methylococcus capsulatus [PMID 17928701].
